Photosynthesis > calvin cycle > ribulose-1,5-bisphosphat carboxylase/oxygenase (RuBisCo) activity > RuBisCo regulation > RuBisCo inhibitor dephosphorylation > carboxy-D-arabinitol-1-phosphatase *(CA1PP)
Solanum tuberosum, MapMan bin assignment (Mercator4 v7, UniTato)

Identifier: 1.2.1.3.5.1
Parent bin: Photosynthesis > calvin cycle > ribulose-1,5-bisphosphat carboxylase/oxygenase (RuBisCo) activity > RuBisCo regulation > RuBisCo inhibitor dephosphorylation

Genes assigned to this bin (1):
- Soltu.DM.06G029950
